Lysine metabolism in Pantoea sp YR343
Subsystem of AGORA2 Pantoea sp YR343, a genome-scale metabolic model of Pantoea sp YR343, version 2.01. It holds 9 reactions and 10 genes.
Reactions are grouped by the subsystem they have in other AGORA2 strains.

1. N-acetyl-L,L-diaminopimelate deacetylase, EC 3.5.1.47
   H2O + N6-Acetyl-LL-2,6-diaminoheptanedioate <-> LL-2,6-Diaminoheptanedioate + Acetate  (cytoplasm)
   Genes: PMI39_RS20925 or PMI39_RS19985
   MetaNetX MNXR6536

2. diaminopimelate epimerase, EC 5.1.1.7
   LL-2,6-Diaminoheptanedioate <-> meso-2,6-Diaminoheptanedioate  (cytoplasm)
   Genes: PMI39_RS11405
   MetaNetX MNXR1432

3. diaminopimelate decarboxylase, EC 4.1.1.20
   meso-2,6-Diaminoheptanedioate + H+ -> CO2 + L-lysine  (cytoplasm)
   Genes: PMI39_RS16995
   MetaNetX MNXR1430

4. Lysine 2,3-aminomutase (EC 5.4.3.2)
   L-lysine <-> (3S)-3,6-Diaminohexanoate  (cytoplasm)
   Genes: PMI39_RS07595
   MetaNetX MNXR3345

5. lysine decarboxylase, EC 4.1.1.18
   H+ + L-lysine -> 1,5-Diaminopentane + CO2  (cytoplasm)
   Genes: PMI39_RS17725
   MetaNetX MNXR3346

6. L-2-Amino-6-oxopimelate conversion to 2,3,4,5-Tetrahydrodipicolinate (spontaneous)
   L-2-Amino-6-oxopimelate -> H2O + H+ + 2,3,4,5-Tetrahydrodipicolinate  (cytoplasm)
   MetaNetX MNXR15641

7. tetrahydrodipicolinate succinylase, EC 2.3.1.117
   H2O + Succinyl-CoA + 2,3,4,5-Tetrahydrodipicolinate -> CoA + N-Succinyl-2-L-amino-6-oxoheptanedioate  (cytoplasm)
   Genes: PMI39_RS17825
   MetaNetX MNXR5036

8. succinyldiaminopimelate transaminase, EC 2.6.1.17
   2-Oxoglutarate + N-Succinyl-LL-2,6-diaminoheptanedioate <-> L-glutamate + N-Succinyl-2-L-amino-6-oxoheptanedioate  (cytoplasm)
   Genes: PMI39_RS01320
   MetaNetX MNXR32377

9. succinyl-diaminopimelate desuccinylase, EC 3.5.1.18
   H2O + N-Succinyl-LL-2,6-diaminoheptanedioate -> LL-2,6-Diaminoheptanedioate + Succinate  (cytoplasm)
   Genes: PMI39_RS17530 or PMI39_RS20750
   MetaNetX MNXR4792